Glutathione metabolism in Paenibacillus herberti

Class: Sulfur metabolism. Proteins placed by automatic annotation (unreviewed entries).

Member: gamma-glutamyltransferase (EC 2.3.2.2); glutathione gamma-glutamate hydrolase (EC 3.4.19.13). Genes: ggt (CGZ75_18235, A0A229NY60)
  an N-terminal (5-L-glutamyl)-[peptide] + an alpha-amino acid = 5-L-glutamyl amino acid + an N-terminal L-alpha-aminoacyl-[peptide] [RHEA:23904]
  glutathione + H2O = L-cysteinylglycine + L-glutamate [RHEA:28807]
  an S-substituted glutathione + H2O = an S-substituted L-cysteinylglycine + L-glutamate [RHEA:59468]
